Heme O biosynthesis in Rugamonas brunnea

Class: Porphyrin-containing compound metabolism. Proteins placed by automatic annotation (unreviewed entries).

Sub-pathway: heme O from protoheme
Step 1 of 1: heme o synthase (EC 2.5.1.141). Genes: ctaB (H3H37_04635, A0A7W2EPV7)
  heme b + (2E,6E)-farnesyl diphosphate + H2O = Fe(II)-heme o + diphosphate [RHEA:28070]
